A KEGG organism pathway
Organism: Azospirillum thiophilum (Prokaryotes > Bacteria > Alphaproteobacteria > Azospirillum)
Projected from a reference pathway through KEGG orthologs, so not all of it need apply to this organism.

Genes:
- AL072_07225: RNA pyrophosphohydrolase [K08311; EC 3.6.1.-]
- AL072_01730: ribonuclease E [K08300; EC 3.1.26.12]
- eno (AL072_20975): enolase [K01689; EC 4.2.1.11]
- eno (AL072_26405): enolase [K01689; EC 4.2.1.11]
- eno (AL072_27190): enolase [K01689; EC 4.2.1.11]
- AL072_04715: polynucleotide phosphorylase/polyadenylase [K00962; EC 2.7.7.8]
- AL072_06475: DEAD/DEAH box helicase [K11927; EC 5.6.2.7]
- AL072_07870: RNAse R [K12573; EC 3.1.13.1]
- AL072_02240: ATP-dependent DNA helicase RecQ [K03654; EC 5.6.2.4]
- AL072_04570: transcription termination factor Rho [K03628]
- AL072_03275: lactamase [K12574; EC 3.1.-.-]
- AL072_08265: RNA-metabolising metallo-beta-lactamase [K12574; EC 3.1.-.-]
- AL072_30260: RNA-metabolising metallo-beta-lactamase [K12574; EC 3.1.-.-]
- dnaK (AL072_04355): molecular chaperone DnaK [K04043]
- groEL (AL072_05730): molecular chaperone GroEL [K04077; EC 5.6.1.7]
- groEL (AL072_26935): molecular chaperone GroEL [K04077; EC 5.6.1.7]
- AL072_12165: RNA-binding protein [K03666]
- AL072_12000: polyphosphate kinase [K00937; EC 2.7.4.1]
- AL072_10110: polyphosphate kinase [K22468; EC 2.7.4.34]
- AL072_12015: tRNA nucleotidyltransferase [K00970; EC 2.7.7.19]

Name of this pathway: RNA degradation - Azospirillum thiophilum
KEGG pathway ati03018
Class: Genetic Information Processing > Folding, sorting and degradation
